Selenocysteinyl-tRNA(Sec) biosynthesis in Chloropsis hardwickii

Class: Aminoacyl-tRNA biosynthesis. Proteins placed by automatic annotation (unreviewed entries).

Sub-pathway: selenocysteinyl-tRNA(Sec) from L-seryl-tRNA(Sec) (archaeal/eukaryal route)
Step 2 of 2: O-phospho-L-seryl-tRNA(Sec):L-selenocysteinyl-tRNA synthase (EC 2.9.1.2). Genes: Sepsecs (CHLHAR_R00554, A0A850UDR9)
  O-phospho-L-seryl-tRNA(Sec) + selenophosphate + H2O = L-selenocysteinyl-tRNA(Sec) + 2 phosphate [RHEA:25041]
